Lysine degradation in Sulfurihydrogenibium sp. (strain YO3AOP1)
Subsystem of Path2Models BMID000000141332, a genome-scale metabolic model of Sulfurihydrogenibium sp. (strain YO3AOP1). It holds 4 reactions and 1 gene.
The model assigns no subsystems; reactions are grouped by the KEGG pathway of their KEGG reaction, so a group may be only a fragment of its pathway. Arrows are two-way because the pipeline did not curate directions.

- NH4(+) + crotonoyl-CoA(4-) ⇌ L-3-aminobutanoyl-CoA(3-) in the intracellular. L-3-Aminobutyryl-CoA ammonia-lyase (EC 4.3.1.14), no gene assigned. KEGG R03030.
- H(+) + NADH(2-) + NH4(+) + (5S)-5-amino-3-oxohexanoic acid zwitterion ⇌ (3S,5S)-3,5-diammoniohexanoate + H2O + NAD(+) in the intracellular. L-erythro-3,5-diaminohexanoate:NAD+ oxidoreductase (deaminating) (EC 1.4.1.11, 1.4.1.-), no gene assigned. KEGG R03349.
- (3S)-3,6-diammoniohexanoate ⇌ (3S,5S)-3,5-diammoniohexanoate in the intracellular. (3S)-3,6-Diaminohexanoate 5,6-aminomutase (EC 5.4.3.3), no gene assigned. KEGG R03275.
- L-lysinium(1+) ⇌ (3S)-3,6-diammoniohexanoate in the intracellular. L-Lysine 2,3-aminomutase (EC 5.4.3.2), encoded by MetaCyc_GI6I_834_MONOMER. KEGG R00461.